A KEGG organism pathway
Organism: Aeribacillus composti (Prokaryotes > Bacteria > Bacilli > Aeribacillus)
The steps and any description are KEGG's general ones. This genome's genes are matched to them by orthology.

## Reaction sequence 1
Step 1: Pyruvate => (S)-2-Acetolactate. (S)-2-Acetolactate + CO2 <=> 2 Pyruvate (R00226, EC 2.2.1.6). Catalysed by acetolactate synthase I/II/III large subunit: ilvB (RI196_13575), RI196_15210, RI196_16245; acetolactate synthase I/III small subunit: ilvN (RI196_13570).
Step 2: (S)-2-Acetolactate <=> 3-Hydroxy-3-methyl-2-oxobutanoic acid (R05071, EC 1.1.1.86). Catalysed by ketol-acid reductoisomerase: ilvC (RI196_13565).
Step 3: 3-Hydroxy-3-methyl-2-oxobutanoic acid <=> (R)-2,3-Dihydroxy-3-methylbutanoate. (R)-2,3-Dihydroxy-3-methylbutanoate + NADP+ <=> 3-Hydroxy-3-methyl-2-oxobutanoic acid + NADPH + H+ (R04440, EC 1.1.1.86). Catalysed by ketol-acid reductoisomerase: ilvC.
Alternative to steps 2-3: (S)-2-Acetolactate => (R)-2,3-Dihydroxy-3-methylbutanoate. (R)-2,3-Dihydroxy-3-methylbutanoate + NADP+ <=> (S)-2-Acetolactate + NADPH + H+ (R04439, EC 1.1.1.86). Catalysed by ketol-acid reductoisomerase: ilvC.
Step 4: (R)-2,3-Dihydroxy-3-methylbutanoate => 3-Methyl-2-oxobutanoic acid. (R)-2,3-Dihydroxy-3-methylbutanoate <=> 3-Methyl-2-oxobutanoic acid + H2O (R04441, EC 4.2.1.9). Catalysed by dihydroxy-acid dehydratase: ilvD (RI196_08530).
Step 5: 3-Methyl-2-oxobutanoic acid => L-Valine. L-Valine + 2-Oxoglutarate <=> 3-Methyl-2-oxobutanoic acid + L-Glutamate (R01214, EC 2.6.1.42). Catalysed by branched-chain amino acid aminotransferase: RI196_01850.
Step 6: New starting compound: 2-Oxobutanoate => (S)-2-Aceto-2-hydroxybutanoate. Pyruvate + 2-Oxobutanoate <=> (S)-2-Aceto-2-hydroxybutanoate + CO2 (R08648, EC 2.2.1.6). Catalysed by acetolactate synthase I/II/III large subunit: ilvB, RI196_15210, RI196_16245; acetolactate synthase I/III small subunit: ilvN.
Step 7: (S)-2-Aceto-2-hydroxybutanoate <=> (R)-3-Hydroxy-3-methyl-2-oxopentanoate (R05069, EC 1.1.1.86). Catalysed by ketol-acid reductoisomerase: ilvC.
Step 8: (R)-3-Hydroxy-3-methyl-2-oxopentanoate <=> (R)-2,3-Dihydroxy-3-methylpentanoate. (R)-2,3-Dihydroxy-3-methylpentanoate + NADP+ <=> (R)-3-Hydroxy-3-methyl-2-oxopentanoate + NADPH + H+ (R05068, EC 1.1.1.86). Catalysed by ketol-acid reductoisomerase: ilvC.
Step 9: (R)-2,3-Dihydroxy-3-methylpentanoate => (S)-3-Methyl-2-oxopentanoic acid. (R)-2,3-Dihydroxy-3-methylpentanoate <=> (S)-3-Methyl-2-oxopentanoic acid + H2O (R05070, EC 4.2.1.9). Catalysed by dihydroxy-acid dehydratase: ilvD.
Step 10: (S)-3-Methyl-2-oxopentanoic acid => L-Isoleucine. L-Isoleucine + 2-Oxoglutarate <=> (S)-3-Methyl-2-oxopentanoic acid + L-Glutamate (R02199, EC 2.6.1.42). Catalysed by branched-chain amino acid aminotransferase: RI196_01850.

## Reaction sequence 2
Step 1: 3-Methyl-2-oxobutanoic acid + Acetyl-CoA => alpha-Isopropylmalate. alpha-Isopropylmalate + CoA <=> Acetyl-CoA + 3-Methyl-2-oxobutanoic acid + H2O (R01213, EC 2.3.3.13). Catalysed by 2-isopropylmalate synthase: RI196_13560.
Step 2: alpha-Isopropylmalate <=> (2R,3S)-3-Isopropylmalate. alpha-Isopropylmalate <=> 2-Isopropylmaleate + H2O (R03968, EC 4.2.1.33). Catalysed by 3-isopropylmalate/(R)-2-methylmalate dehydratase large subunit: leuC (RI196_13550); 3-isopropylmalate/(R)-2-methylmalate dehydratase small subunit: leuD (RI196_13545). Then: (2R,3S)-3-Isopropylmalate <=> 2-Isopropylmaleate + H2O (R04001, EC 4.2.1.33). Catalysed by 3-isopropylmalate/(R)-2-methylmalate dehydratase large subunit: leuC; 3-isopropylmalate/(R)-2-methylmalate dehydratase small subunit: leuD.
Step 3: (2R,3S)-3-Isopropylmalate => 4-Methyl-2-oxopentanoate. (2R,3S)-3-Isopropylmalate + NAD+ <=> (2S)-2-Isopropyl-3-oxosuccinate + NADH + H+ (R04426, EC 1.1.1.85). Catalysed by 3-isopropylmalate dehydrogenase: leuB (RI196_13555). Then: 4-Methyl-2-oxopentanoate + CO2 <=> (2S)-2-Isopropyl-3-oxosuccinate (R01652). Non-enzymatic.

## Reaction sequence 3 (genes listed for only part of it)
Step 1: Pyruvate => (R)-2-Methylmalate. Reaction R07399. No gene is listed for this step.
Step 2: (R)-2-Methylmalate => 2-Methylmaleate. (R)-2-Methylmalate <=> 2-Methylmaleate + H2O (R03896, EC 4.2.1.35). Catalysed by 3-isopropylmalate/(R)-2-methylmalate dehydratase large subunit: leuC; 3-isopropylmalate/(R)-2-methylmalate dehydratase small subunit: leuD.
Step 3: 2-Methylmaleate => D-erythro-3-Methylmalate. 2-Methylmaleate + H2O <=> D-erythro-3-Methylmalate (R03898, EC 4.2.1.35). Catalysed by 3-isopropylmalate/(R)-2-methylmalate dehydratase large subunit: leuC; 3-isopropylmalate/(R)-2-methylmalate dehydratase small subunit: leuD.
Step 4: D-erythro-3-Methylmalate => 2-Oxobutanoate. 2-Oxobutanoate + CO2 + NADH + H+ <=> D-erythro-3-Methylmalate + NAD+ (R00994, EC 1.1.1.85). Catalysed by 3-isopropylmalate dehydrogenase: leuB.

## Further reactions
L-Threonine => 2-Oxobutanoate. L-Threonine <=> 2-Oxobutanoate + Ammonia (R00996, EC 4.3.1.19). Catalysed by threonine dehydratase: ilvA (RI196_08220).
L-Leucine <=> 4-Methyl-2-oxopentanoate. L-Leucine + 2-Oxoglutarate <=> 4-Methyl-2-oxopentanoate + L-Glutamate (R01090, EC 2.6.1.42). Catalysed by branched-chain amino acid aminotransferase: RI196_01850.

This pathway is Valine, leucine and isoleucine biosynthesis - Aeribacillus composti.
KEGG pathway acop00290
Class: Metabolism > Amino acid metabolism

## Modules complete in this genome
Valine/isoleucine biosynthesis, pyruvate => valine / 2-oxobutanoate => isoleucine (M00019)
Isoleucine biosynthesis, threonine => 2-oxobutanoate => isoleucine (M00570)
Leucine biosynthesis, 2-oxoisovalerate => 2-oxoisocaproate (M00432)
